One subsystem of 2686091.3 (emmamglass/ProbioticsAndWomensHealth), a genome-scale metabolic model of Virgibacillus ihumii: 21 reactions and 30 genes.
The model file names no subsystems; reactions are grouped by the subsystem or pathway that their identifiers have in BiGG, VMH, KEGG or MetaCyc, so a group may be only a fragment of its pathway.
Identifiers like vne:CFK40_07720 are KEGG genes, often of other species, which seem to stand in for this genome's matching genes.

- Chorismate <=> Isochorismate in the cytosol. Menf (EC 5.4.4.2, 5.4.99.6), encoded by vne:CFK40_07720.
- 2-Oxoglutarate + H+ + Isochorismate => 2-Succinyl-5-enolpyruvyl-6-hydroxy-3-cyclohexene-1-carboxylate + CO2 in the cytosol. Sephchc Synthase (EC 2.2.1.9), encoded by lao:AOX59_00680.
- 2-Succinyl-5-enolpyruvyl-6-hydroxy-3-cyclohexene-1-carboxylate => Pyruvate + SHCHC in the cytosol. 5-Enolpyruvoyl-6-Hydroxy-2-Succinylcyclohex-3-Ene-1-Carboxylate Pyruvate-Lyase [(1R,6R)-6-Hydroxy-2-Succinylcyclohexa-2,4-Diene-1-Carboxylate-Forming] (EC 4.2.99.20), encoded by lao:AOX59_00685.
- SHCHC => Succinylbenzoate + H2O in the cytosol. (1R,6R)-6-hydroxy-2-succinylcyclohexa-2,4-diene-1-carboxylate hydrolyase (2-succinylbenzoate-forming) (EC 4.2.1.113), encoded by aseg:NCTC10977_00853 or vne:CFK40_10250.
- Succinylbenzoate + ATP + CoA => Succinylbenzoyl-CoA + PPi + AMP + H+ in the cytosol. O-Succinylbenzoate:CoA ligase (AMP-forming) (EC 6.2.1.26), encoded by ocn:CUC15_13240.
- Succinylbenzoyl-CoA + H+ <=> H2O + 1,4-Dihydroxy-2-naphthoyl-CoA in the cytosol. Naphthoate Synthase (EC 4.1.3.36), encoded by vil:CFK37_19200.
- 1,4-Dihydroxy-2-naphthoyl-CoA + H2O => 1-4-Dihydroxy-2-naphthoate + CoA + H+ in the cytosol. 1,4-dihydroxy-2-naphthoyl-CoA hydrolase (EC 3.1.2.28), encoded by lao:AOX59_00665.
- Phytyl diphosphate + 1-4-Dihydroxy-2-naphthoate => Demethylphylloquinone + CO2 + PPi + 2 H+ in the cytosol. rxn04673 (EC 2.5.1.-), encoded by lao:AOX59_00670.
- Demethylphylloquinone + S-Adenosyl-L-methionine => Vitamin K1 + S-Adenosyl-homocysteine + H+ in the cytosol. rxn04674 (EC 2.1.1.163), encoded by rfe:RF_0243 or vhl:BME96_09720 or hgi:ABY42_01390 or efc:EFAU004_02307 or dai:Desaci_3169.
- 2-Polyprenyl-6-methoxy-1,4-benzoquinone + S-Adenosyl-L-methionine <=> 2-Polyprenyl-3-methyl-6-methoxy-1,4-benzoquinone + S-Adenosyl-homocysteine + H+ in the cytosol. R08774 (EC 2.1.1.201), encoded by rfe:RF_0243 or vhl:BME96_09720 or hgi:ABY42_01390 or efc:EFAU004_02307 or dai:Desaci_3169.
- 2dmmq7 + S-Adenosyl-L-methionine <=> S-Adenosyl-homocysteine + H+ + mql7 in the cytosol. S-Adenosyl-L-Methione:Demethylmenaquinone Methyltransferase (EC 2.1.1.163), encoded by rfe:RF_0243 or vhl:BME96_09720 or hgi:ABY42_01390 or efc:EFAU004_02307 or dai:Desaci_3169.
- Demethylmenaquinol + S-Adenosyl-L-methionine <=> S-Adenosyl-homocysteine + H+ + Menaquinol in the cytosol. S-adenosyl-L-methione:demethylmenaquinol methyltransferase (EC 2.1.1.163), encoded by rfe:RF_0243 or vhl:BME96_09720 or hgi:ABY42_01390 or efc:EFAU004_02307 or dai:Desaci_3169.
- 2-Octaprenyl-3-methyl-5-hydroxy-6-methoxy-1,4-benzoquinone + S-Adenosyl-L-methionine <=> Ubiquinone-8 + S-Adenosyl-homocysteine + 3 H+ in the cytosol. R05614 (EC 2.1.1.64), encoded by lvs:LOKVESSMR4R_02997 or mci:Mesci_2697.
- 2-Octaprenyl-6-hydroxyphenol + S-Adenosyl-L-methionine <=> 2-Octaprenyl-6-methoxyphenol + S-Adenosyl-homocysteine + H+ in the cytosol. S-Adenosyl-L-Methionine:3-(All-Trans-Octaprenyl)Benzene-1,2-Diol 2-O-Methyltransferase (EC 2.1.1.222), encoded by lvs:LOKVESSMR4R_02997 or mci:Mesci_2697.
- 3-Polyprenylcatechol + S-Adenosyl-L-methionine <=> 2-Polyprenyl-6-methoxyphenol + S-Adenosyl-homocysteine + H+ in the cytosol. S-Adenosyl-L-Methionine:3-Polyprenylcatechol 1-O-Methyltransferase; (EC 2.1.1.-, 2.1.1.222), encoded by lvs:LOKVESSMR4R_02997 or mci:Mesci_2697.
- 2-Polyprenyl-3-methyl-5-hydroxy-6-methoxy-1,4-benzoquinone + S-Adenosyl-L-methionine <=> S-Adenosyl-homocysteine + Q in the cytosol. R08781 (EC 2.1.1.114, 2.1.1.64), encoded by lvs:LOKVESSMR4R_02997 or mci:Mesci_2697.
- NADH + H+ + mql7 <=> NAD + Menaquinol in the cytosol. Nadh:Menaquinone Oxidoreductase (EC 1.6.5.2), encoded by bfd:NCTC4823_01619 or nth:Nther_0880 or muz:H4N58_19510 or ntr:B0W44_08375 or cih:ATE47_03145 or gmc:GY4MC1_3245.
- 2-Oxoglutarate + L-Tyrosine <=> p-hydroxyphenylpyruvate + L-Glutamate in the cytosol. Tyrosine Transaminase (EC 2.6.1.1, 2.6.1.5, 2.6.1.57), encoded by lao:AOX59_04645 or mdv:C5Q96_00430 or vil:CFK37_14955 or vne:CFK40_20355.
- 4-Hydroxybenzoyl-CoA + H2O => 4-Hydroxybenzoate + CoA + H+ in the cytosol. 4-Hydroxybenzoyl-CoA hydrolase (EC 3.1.2.23), encoded by axe:P40_15100 or thk:CCZ27_17820 or psp:PSPPH_3771.
- 2-Octaprenyl-6-methoxy-1,4-benzoquinone + S-Adenosyl-L-methionine => 2-Octaprenyl-3-methyl-6-methoxy-1,4-benzoquinone + S-Adenosyl-homocysteine + H+ in the cytosol. rxn03397_c (EC 2.1.1.201), encoded by rfe:RF_0243 or vhl:BME96_09720 or hgi:ABY42_01390 or efc:EFAU004_02307 or dai:Desaci_3169.
- Dehypoxanthine futalosine => Cyclic de-hypoxanthine futalosine + 2 H+ in the cytosol. R08588 (EC 1.21.-.-), encoded by tts:Ththe16_1102.

Genes: vne:CFK40_07720, lao:AOX59_04645, mdv:C5Q96_00430, vil:CFK37_14955, vne:CFK40_20355, lao:AOX59_00665, axe:P40_15100, thk:CCZ27_17820, psp:PSPPH_3771, rfe:RF_0243, vhl:BME96_09720, hgi:ABY42_01390, efc:EFAU004_02307, dai:Desaci_3169, bfd:NCTC4823_01619, nth:Nther_0880, muz:H4N58_19510, ntr:B0W44_08375, cih:ATE47_03145, gmc:GY4MC1_3245, aseg:NCTC10977_00853, vne:CFK40_10250, lvs:LOKVESSMR4R_02997, mci:Mesci_2697, tts:Ththe16_1102, vil:CFK37_19200, ocn:CUC15_13240, lao:AOX59_00670, lao:AOX59_00680, lao:AOX59_00685

Subsystem: Ubiquinone and other terpenoid-quinone biosynthesis